Organism: Candidatus Marinarcus aquaticus. Proteins placed by automatic annotation (unreviewed entries).

Sub-pathway: 3-deoxy-D-manno-octulosonate from D-ribulose 5-phosphate
Step 2 of 3: 3-deoxy-8-phosphooctulonate synthase (EC 2.5.1.55). Genes: CRV04_10365 (A0A4V1LNQ5)
  D-arabinose 5-phosphate + phosphoenolpyruvate + H2O = 3-deoxy-alpha-D-manno-2-octulosonate-8-phosphate + phosphate [RHEA:14053]

Pathway: 3-deoxy-D-manno-octulosonate biosynthesis (carbohydrate biosynthesis) in Candidatus Marinarcus aquaticus.
